trans-zeatin biosynthesis

Organism: Miscanthus sinensis
Source: MsinensisCyc enzyme list, placed on PMN pathways by enzyme name (computationally predicted pathway/genome database)

Identifier: PWY-2681
Synonyms: trans-cytokinin biosynthesis; AMP-dependent cytokinin biosynthesis
Pathway class: Cytokinin Biosynthesis
Evidence in the reference record: computational

Summary (from the reference record of this pathway):
General Background Cytokinins play important physiological roles in plants, from promotion of cell division, to release of lateral buds from apical dominance or delay of senescence. Although their biological activity, signal transduction and metabolism have long been studied, much remains to be uncovered of their genetics and biosynthesis [PMID 11337393]. The natural cytokinins are adenine derivatives and can be classified by the configuration of their N6-side chain as either isoprenoid or aromatic cytokinins. The most prevalent cytokinins by far are those with an unsaturated isoprenoid side chain, and in particular those with a trans-hydroxylated N6-side chain, such as trans-zeatin and its derivatives. In terms of biological activity, it would seem that, at least in the plant Arabidopsis thaliana, two cytokinin species: trans-zeatin (tZ) and N6-dimethylallyladenine (iP), are considered to be active forms. By contrast, cis-zeatin (cZ) exhibits only low or no activity in this plant. It has been suggested that cis-zeatin might contribute to the synthesis of trans-zeatin through interconversion by a zeatin cis-trans-isomerase [PMID 12231873]. The biosynthesis of cis-zeatin is described in cis-zeatin biosynthesis. Multiple routes have been proposed for the biosynthesis of trans-zeatin. One pathway is described here. A second, tRNA pathway has been proposed based on the discovery that some tRNA molecules contain an isopentenyl adenosine (iPA) residue at the site adjacent to the anticodon [PMID 402938]. The modification is catalyzed by an enzyme that has been identified in various organisms including Escherichia coli [PMID 4346747], Saccharomyces cerevisiae [PMID 4311031], Lactobacillus acidophilus [PMID 809333], Homo sapiens [PMID 11111046] and Zea mays [PMID 342386]. About This Pathway The pathway thought to produce the majority of de novo cytokinins utilizes dimethylallyl diphosphate and AMP, ADP or ATP as substrates, and proceeds via the intermediate N6-(Δ2-isopentenyl)-adenosine 5'-monophosphate. The isopentenyl group of dimethylallyl diphosphate is transferred to the N6 of AMP, ADP or ATP, resulting in the production of N6-(Δ2-isopentenyl)-adenosine 5'-monophosphate, N6-(Δ2-isopentenyl)-adenosine 5'-diphosphate and N6-(Δ2-isopentenyl)-adenosine 5'-triphosphate, respectively. These reactions are catalyzed by a single enzyme, adenylate isopentenyltransferase. In Arabidopsis thaliana seven IPT genes have been identified [PMID 11313355, 11479373, 12734720]. It has been shown that an enzyme encoded by the LOG gene removes the phosphoribosyl group from N6-(Δ2-isopentenyl)-adenosine 5'-monophosphate, producing N6-dimethylallyladenine, which can be converted to the active trans-zeatin by a single hydroxylation reaction [PMID 17287810]. In addition, another hydroxylase in known to act on N6-(Δ2-isopentenyl)-adenosine 5'-monophosphate, N6-(Δ2-isopentenyl)-adenosine 5'-diphosphate and N6-(Δ2-isopentenyl)-adenosine 5'-triphosphate, converting them to trans-zeatin ribosides [PMID 15280363]. Following the removal of the phosphate groups from the di- and tri-phosphate forms, the product, trans-zeatin riboside monophosphate, is converted to the active form by the LOG-encoded phosphoribohydrolase [PMID 17287810]. Two possible sources exist for the prenyl group: the mevalonate pathway (MVA) and the methylerythritol phosphate pathway (MEP). In Arabidopsis thaliana, the plastidic MEP pathway is at the origin of the trans-zeatin species, whereas the cis-zeatin derivatives use the cytosolic MVA pathway [PMID 14726522].

Steps:
1. H+ + prenyl diphosphate + ATP => N6-(Δ2-isopentenyl)-adenosine 5'-triphosphate + diphosphate (EC 2.5.1.112; RXN-4303)
   enzyme: dimethylallyl-diphosphate:ATP dimethylallyltransferase, encoded by Misin16G237300, MisinT491600, Misin15G063200, Misin05G210500, Misin02G001300, Misin06G380400, Misin05G124700, Misin15G129500, Misin15G158000, Misin15G129700, Misin01G288900, Misin02G001200, Misin10G052500, Misin04G372200, Misin13G171600, Misin13G033200, Misin13G090100, Misin17G230800, Misin09G145300, Misin17G124200, MisinT321400, Misin06G223800, MisinT117200, MisinT117300, Misin06G166500, Misin11G068700, Misin18G235500
2. N6-(Δ2-isopentenyl)-adenosine 5'-triphosphate + dioxygen + a reduced [NADPH-hemoprotein reductase] => trans-zeatin riboside triphosphate + an oxidized [NADPH-hemoprotein reductase] + H2O (EC 1.14.14; RXN-4304)
   enzyme: isopentenyladenosine-5'-triphosphate-hydroxylase, encoded by Misin07G552500, Misin04G181200, MisinT171500, Misin13G108700, Misin13G109100, Misin03G170100
3. trans-zeatin riboside triphosphate + H2O => 2 H+ + trans-zeatin riboside diphosphate + phosphate (RXN-4310)
   no enzyme is linked to this step in the database
4. prenyl diphosphate + ADP => N6-(Δ2-isopentenyl)-adenosine 5'-diphosphate + diphosphate (EC 2.5.1.112; RXN-4305)
   enzyme: dimethylallyl-diphosphate:ADP dimethylallyltransferase, encoded by Misin16G237300, MisinT491600, Misin15G063200, Misin05G210500, Misin02G001300, Misin06G380400, Misin05G124700, Misin15G129500, Misin15G158000, Misin15G129700, Misin01G288900, Misin02G001200, Misin10G052500, Misin04G372200, Misin13G171600, Misin13G033200, Misin13G090100, Misin17G230800, Misin09G145300, Misin17G124200, MisinT321400, Misin06G223800, MisinT117200, MisinT117300, Misin06G166500, Misin11G068700, Misin18G235500
5. N6-(Δ2-isopentenyl)-adenosine 5'-diphosphate + dioxygen + a reduced [NADPH-hemoprotein reductase] => trans-zeatin riboside diphosphate + an oxidized [NADPH-hemoprotein reductase] + H2O (EC 1.14.14; RXN-4306)
   enzyme: isopentenyladenosine-5'-diphosphate-hydroxylase, encoded by Misin07G552500, Misin04G181200, MisinT171500, Misin13G108700, Misin13G109100, Misin03G170100
6. trans-zeatin riboside diphosphate + H2O => H+ + trans-zeatin riboside monophosphate + phosphate (RXN-4312)
   no enzyme is linked to this step in the database
   follows step 3
7. prenyl diphosphate + AMP => N6-(Δ2-isopentenyl)-adenosine 5'-monophosphate + diphosphate (EC 2.5.1.27; RXN-4307)
   enzyme: dimethylallyl-diphosphate:AMP dimethylallyltransferase, encoded by Misin16G237300, Misin06G146300, MisinT491600, Misin15G063200, Misin05G210500, Misin02G001300, Misin06G380400, Misin12G063200, Misin05G124700, Misin15G129500, Misin15G158000, Misin05G153300, Misin15G129700, Misin02G021200, Misin01G035000, Misin01G041500, Misin01G288900, Misin04G079100, Misin02G001200, Misin10G052500, Misin04G372200, Misin03G083800, Misin13G171600, Misin13G033200, Misin13G090100, Misin17G230800, Misin09G145300, Misin17G124200, MisinT321400, Misin06G223800, Misin11G060100, MisinT117200, MisinT117300, Misin06G166500, Misin11G059900, Misin11G068700, Misin18G235500
8. N6-(Δ2-isopentenyl)-adenosine 5'-monophosphate + dioxygen + a reduced [NADPH-hemoprotein reductase] => trans-zeatin riboside monophosphate + an oxidized [NADPH-hemoprotein reductase] + H2O (EC 1.14.14; RXN-4308)
   enzyme: N6-(dimethylallyl)adenosine 5'-phosphate-hydroxylase, encoded by Misin07G552500, Misin04G181200, MisinT171500, Misin13G108700, Misin13G109100, Misin03G170100
9. trans-zeatin riboside monophosphate + H2O => trans-zeatin + D-ribofuranose 5-phosphate (RXN-4314)
   enzyme: trans-zeatin riboside monophosphate phosphoribohydrolase, encoded by Misin06G183700, Misin16G252900, Misin16G025500, Misin11G145600, Misin16G216900, Misin12G150900, Misin06G242300, Misin05G259800, Misin08G205900, Misin05G182000, Misin07G412900, Misin02G198000, Misin01G355600, Misin02G105500, Misin01G200200, Misin04G269100, Misin02G346100, Misin03G260300, MisinT389400, Misin01G355500, Misin13G117400, Misin13G117500, Misin03G235100, Misin17G264600, Misin13G116200, Misin17G218100, Misin11G145700
   follows step 6
10. N6-(Δ2-isopentenyl)-adenosine 5'-monophosphate + H2O => D-ribofuranose 5-phosphate + N6-dimethylallyladenine (EC 3.2.2; RXN-4313)
   no enzyme is linked to this step in the database
   follows step 7
11. N6-dimethylallyladenine + H2O + an oxidized electron carrier => trans-zeatin + a reduced two electron carrier (RXN-4317)
   no enzyme is linked to this step in the database

Genes (70): Misin16G237300, MisinT491600, Misin15G063200, Misin05G210500, Misin02G001300, Misin06G380400, Misin05G124700, Misin15G129500, Misin15G158000, Misin15G129700, Misin01G288900, Misin02G001200, Misin10G052500, Misin04G372200, Misin13G171600, Misin13G033200, Misin13G090100, Misin17G230800, Misin09G145300, Misin17G124200, MisinT321400, Misin06G223800, MisinT117200, MisinT117300, Misin06G166500, Misin11G068700, Misin18G235500, Misin07G552500, Misin04G181200, MisinT171500, Misin13G108700, Misin13G109100, Misin03G170100, Misin06G146300, Misin12G063200, Misin05G153300, Misin02G021200, Misin01G035000, Misin01G041500, Misin04G079100, Misin03G083800, Misin11G060100, Misin11G059900, Misin06G183700, Misin16G252900, Misin16G025500, Misin11G145600, Misin16G216900, Misin12G150900, Misin06G242300, Misin05G259800, Misin08G205900, Misin05G182000, Misin07G412900, Misin02G198000, Misin01G355600, Misin02G105500, Misin01G200200, Misin04G269100, Misin02G346100, Misin03G260300, MisinT389400, Misin01G355500, Misin13G117400, Misin13G117500, Misin03G235100, Misin17G264600, Misin13G116200, Misin17G218100, Misin11G145700
